Pathway: Ascorbate and aldarate metabolism - Cellulomonas flavigena
KEGG pathway cfl00053
Organism: Cellulomonas flavigena (Prokaryotes > Bacteria > Actinomycetota > Cellulomonas)
The steps and any description are KEGG's general ones. This genome's genes are matched to them by orthology.
Class: Metabolism > Carbohydrate metabolism

## Reactions
- UDP-glucose => UDP-glucuronate. UDP-glucose + H2O + 2 NAD+ <=> UDP-glucuronate + 2 NADH + 2 H+ (R00286, EC 1.1.1.22). Catalysed by UDPglucose 6-dehydrogenase: Cfla_3192.
- L-Ribulose 5-phosphate <=> D-Xylulose 5-phosphate (R05850, EC 5.1.3.4). Catalysed by L-ribulose-5-phosphate 4-epimerase: Cfla_2754.
- L-Galactose => L-Galactono-1,4-lactone. L-Galactose + NAD+ <=> L-Galactono-1,4-lactone + NADH + H+ (R07675, EC 1.1.1.122). Catalysed by D-threo-aldose 1-dehydrogenase: Cfla_3459.
